superpathway of 5-aminoimidazole ribonucleotide biosynthesis

Organism: Shewanella oneidensis MR-1
Source: SONE211586Cyc 22.5 (computationally predicted pathway/genome database)

Identifier: PWY-6277
Pathway class: 5-Aminoimidazole Ribonucleotide Biosynthesis
Sub-pathways: 5-aminoimidazole ribonucleotide biosynthesis II; 5-aminoimidazole ribonucleotide biosynthesis I
Evidence: computational

Steps:
[5-aminoimidazole ribonucleotide biosynthesis II]
1. 5-phospho-α-D-ribose 1-diphosphate + L-glutamine + H2O => 5-phospho-β-D-ribosylamine + diphosphate + L-glutamate (EC 2.4.2.14; PRPPAMIDOTRANS-RXN)
   enzyme: amidophosphoribosyltransferase PurF, encoded by purF (SO_3064); located in cytosol
2. 5-phospho-β-D-ribosylamine + ATP + glycine => H+ + ADP + phosphate + N1-(5-phospho-β-D-ribosyl)glycinamide (EC 6.3.4.13; GLYRIBONUCSYN-RXN)
   enzyme: phosphoribosylamine-glycine ligase PurD, encoded by purD (SO_0441); located in cytosol
3. N1-(5-phospho-β-D-ribosyl)glycinamide + formate + ATP => H+ + N2-formyl-N1-(5-phospho-β-D-ribosyl)glycinamide + ADP + phosphate (EC 2.1.2; GARTRANSFORMYL2-RXN)
   enzyme: phosphoribosylglycinamide formyltransferase 2 PurT, encoded by purT (SO_3613); located in inner membrane
4. ATP + N2-formyl-N1-(5-phospho-β-D-ribosyl)glycinamide + L-glutamine + H2O => H+ + L-glutamate + ADP + phosphate + 2-(formamido)-N1-(5-phospho-β-D-ribosyl)acetamidine (EC 6.3.5.3; FGAMSYN-RXN)
   enzyme: phosphoribosylformylglycinamidine synthase PurL, encoded by purL (SO_3287); located in cytosol
5. ATP + 2-(formamido)-N1-(5-phospho-β-D-ribosyl)acetamidine => H+ + ADP + phosphate + 5-amino-1-(5-phospho-β-D-ribosyl)imidazole (EC 6.3.3.1; AIRS-RXN)
   enzyme: phosphoribosylformylglycinamidine cyclo-ligase PurM, encoded by purM (SO_2760); located in cytosol
[5-aminoimidazole ribonucleotide biosynthesis I]
6. an N10-formyltetrahydrofolate + N1-(5-phospho-β-D-ribosyl)glycinamide => a tetrahydrofolate + N2-formyl-N1-(5-phospho-β-D-ribosyl)glycinamide + H+ (EC 2.1.2.2; GART-RXN)
   enzyme: phosphoribosylglycinamide formyltransferase PurN, encoded by purN (SO_2761); located in cytosol
   follows step 2

Genes (6): purF, purD, purT, purL, purM, purN
